MapMan bin: Redox homeostasis > enzymatic reactive oxygen scavenging > catalase
Species: Marchantia polymorpha
Database: MapMan bin assignment (PLAZA 5.0)
Identifier: 10.2.2
Parent bin: Redox homeostasis > enzymatic reactive oxygen scavenging

Genes assigned to this bin (4):
Mapoly0068s0055, Mapoly0125s0005, Mapoly0127s0052, Mapoly0127s0054
